MapMan bin: Phytohormone action > strigolactone > biosynthesis > carotenoid isomerase (DWARF27)
Species: Actinidia chinensis
Database: MapMan bin assignment (PLAZA 5.0)
Identifier: 11.9.1.1
Parent bin: Phytohormone action > strigolactone > biosynthesis

Genes assigned to this bin (2):
- Actinidia24930
- Actinidia09097
